Penicillin and cephalosporin biosynthesis in Mycobacteroides saopaulense
Subsystem of 1578165.6 (emmamglass/ProbioticsAndWomensHealth), a genome-scale metabolic model of Mycobacteroides saopaulense. It holds 4 reactions and 7 genes.
The model file names no subsystems; reactions are grouped by the subsystem or pathway that their identifiers have in BiGG, VMH, KEGG or MetaCyc, so a group may be only a fragment of its pathway.
The model names genes by KEGG entries, such as aab:A4R43_03220. These are probably homologs, not this organism's own genes.

- L-Valine + L-2-Aminoadipate + H2O + 3 ATP + L-Cysteine -> ACV + 3 PPi + 3 AMP + 6 H+ in the cytosol. N-(5-Amino-5-Carboxypentanoyl)-L-Cysteinyl-D-Valine Synthase (EC 6.3.2.26), encoded by aab:A4R43_03220 or psuu:Psuf_059700.
- Penicillin N + O2 + 2-Oxoglutarate -> DAOC + H2O + CO2 + Succinate in the cytosol. penicillin-N,2-oxoglutarate:oxygen oxidoreductase (ring-expanding) (EC 1.14.20.1), encoded by amyy:YIM_39200.
- Penam + H2O <-> 6-Aminopenicillanate + Carboxylic acid in the cytosol. Penicillin amidohydrolase (EC 3.5.1.11), encoded by psuu:Psuf_084930 or hsn:DV733_14495.
- Cephalosporin C + H2O <-> Deacetylcephalosporin C + Acetate + H+ in the cytosol. Cephalosporin-C acetylhdrolase (EC 3.1.1.41), encoded by pbv:AR543_20345 or tco:Theco_1700.

Genes: aab:A4R43_03220, psuu:Psuf_059700, amyy:YIM_39200, psuu:Psuf_084930, hsn:DV733_14495, pbv:AR543_20345, tco:Theco_1700